FMN biosynthesis in Trichococcus pasteurii

Class: Cofactor biosynthesis. Proteins placed by automatic annotation (unreviewed entries).

Sub-pathway: FMN from riboflavin (ATP route)
Step 1 of 1: riboflavin kinase (EC 2.7.1.26); FAD synthase (EC 2.7.7.2). Genes: TPAS_308 (A0A1W1ICB1)
  riboflavin + ATP = FMN + ADP + H(+) [RHEA:14357]
  FMN + ATP + H(+) = FAD + diphosphate [RHEA:17237]
